Tyrosine, Tryptophan, and Phenylalanine Metabolism in Buttiauxella ferragutiae ATCC 51602
Subsystem of EMBL GEMs Buttiauxella ferragutiae ATCC 51602, a genome-scale metabolic model of Buttiauxella ferragutiae ATCC 51602. It holds 22 reactions and 30 genes.
The model file names no subsystems; reactions are grouped by the subsystem or pathway that their identifiers have in BiGG, VMH, KEGG or MetaCyc, so a group may be only a fragment of its pathway.

1. 3-deoxy-D-arabino-heptulosonate 7-phosphate synthetase, EC 2.5.1.54
   D-Erythrose 4-phosphate + H2O + Phosphoenolpyruvate -> 2-Dehydro-3-deoxy-D-arabino-heptonate 7-phosphate + Phosphate  (cytosol)
   Genes: WP_064544312.1 or WP_064544904.1 or WP_064547495.1

2. 3-dehydroquinate synthase, EC 4.2.3.4
   2-Dehydro-3-deoxy-D-arabino-heptonate 7-phosphate -> 3-Dehydroquinate + Phosphate  (cytosol)
   Genes: WP_064542839.1

3. 3-dehydroquinate dehydratase, irreversible, EC 4.2.1.10
   3-Dehydroquinate -> 3-Dehydroshikimate + H2O  (cytosol)
   Genes: WP_034459855.1 or WP_064544685.1

4. Shikimate dehydrogenase, EC 1.1.1.282
   3-Dehydroshikimate + H+ + NADPH <-> NADP+ + Shikimate  (cytosol)
   Genes: WP_064540932.1 or WP_064543001.1

5. Shikimate kinase, EC 2.7.1.71
   ATP + Shikimate -> ADP + H+ + Shikimate 5-phosphate  (cytosol)
   Genes: WP_064542836.1 or WP_064549226.1

6. 3-phosphoshikimate 1-carboxyvinyltransferase, EC 2.5.1.19
   Phosphoenolpyruvate + Shikimate 5-phosphate <-> 5-O-(1-Carboxyvinyl)-3-phosphoshikimate + Phosphate  (cytosol)
   Genes: WP_064548317.1

7. Chorismate synthase, EC 4.2.3.5
   5-O-(1-Carboxyvinyl)-3-phosphoshikimate -> Chorismate + Phosphate  (cytosol)
   Genes: WP_064544718.1

8. Anthranilate synthase, EC 4.1.3.27
   Chorismate + L-Glutamine -> Anthranilate + L-Glutamate + H+ + Pyruvate  (cytosol)
   Genes: WP_064546337.1 and WP_064546339.1

9. Anthranilate phosphoribosyltransferase, EC 2.4.2.18
   Anthranilate + 5-Phospho-alpha-D-ribose 1-diphosphate -> Diphosphate + N-(5-Phospho-D-ribosyl)anthranilate  (cytosol)
   Genes: WP_064546337.1 or WP_064548400.1

10. Phosphoribosylanthranilate isomerase (irreversible), EC 5.3.1.24
   N-(5-Phospho-D-ribosyl)anthranilate -> 1-(2-Carboxyphenylamino)-1-deoxy-D-ribulose 5-phosphate  (cytosol)
   Genes: WP_064546335.1

11. Indole-3-glycerol-phosphate synthase, EC 4.1.1.48
   1-(2-Carboxyphenylamino)-1-deoxy-D-ribulose 5-phosphate + H+ -> C'-(3-Indolyl)-glycerol 3-phosphate + CO2 + H2O  (cytosol)
   Genes: WP_064546335.1

12. Tryptophan synthase (indoleglycerol phosphate), EC 4.2.1.20
   C'-(3-Indolyl)-glycerol 3-phosphate + L-Serine -> Glyceraldehyde 3-phosphate + H2O + L-Tryptophan  (cytosol)
   Genes: WP_064546333.1 and WP_064546573.1

13. Tryptophan synthase (indoleglycerol phosphate), EC 4.2.1.20
   C'-(3-Indolyl)-glycerol 3-phosphate -> Glyceraldehyde 3-phosphate + Indole  (cytosol)
   Genes: WP_064546333.1 and WP_064546573.1

14. Tryptophan synthase (indole), EC 4.2.1.20
   Indole + L-Serine -> H2O + L-Tryptophan  (cytosol)
   Genes: WP_064546333.1 and WP_064546573.1

15. Phenylalanine transaminase, EC 2.6.1.9
   2-Oxoglutarate + L-Phenylalanine <-> L-Glutamate + Phenylpyruvate  (cytosol)
   Genes: WP_064541208.1 or WP_064541618.1 or WP_064542240.1 or WP_064543837.1 or WP_064546520.1 or WP_064546913.1 or WP_064547106.1 or WP_064548196.1

16. Tyrosine transaminase, EC 2.6.1.1, 2.6.1.5, 2.6.1.57
   2-Oxoglutarate + L-Tyrosine <-> 3-(4-Hydroxyphenyl)pyruvate + L-Glutamate  (cytosol)
   Genes: WP_064541208.1 or WP_064542240.1 or WP_064546520.1 or WP_064546913.1 or WP_064547106.1 or WP_064548196.1

17. Chorismate mutase, EC 5.4.99.5
   Chorismate -> Prephenate  (cytosol)
   Genes: WP_064544314.1 or WP_064544317.1

18. Prephenate dehydrogenase, EC 1.3.1.12
   NAD+ + Prephenate -> 3-(4-Hydroxyphenyl)pyruvate + CO2 + NADH  (cytosol)
   Genes: WP_064544314.1

19. Prephenate dehydratase, EC 4.2.1.91
   H+ + Prephenate -> CO2 + H2O + Phenylpyruvate  (cytosol)
   Genes: WP_064544317.1

20. Quinate dehydrogenase, EC 1.1.1.282
   NAD+ + Quinate <-> 3-Dehydroquinate + 2 H+ + NADH  (cytosol)
   Genes: WP_064540932.1

21. Indole 3 pyruvate decarboxylase, EC 4.1.1.74
   H+ + Indolepyruvate <-> CO2 + Indole 3 acetaldehyde  (cytosol)
   Genes: WP_064544622.1

22. Phospho-L-tyrosine phosphatase (periplasmic)
   H2O + Phosphotyrosine -> Phosphate + L-Tyrosine  (periplasm)
   Genes: WP_064541206.1

Genes: WP_064546337.1, WP_064548400.1, WP_064546339.1, WP_064544314.1, WP_064544317.1, WP_064544718.1, WP_064544312.1, WP_064544904.1, WP_064547495.1, WP_064542839.1, WP_034459855.1, WP_064544685.1, WP_064546335.1, WP_064544622.1, WP_064541208.1, WP_064541618.1, WP_064542240.1, WP_064543837.1, WP_064546520.1, WP_064546913.1, WP_064547106.1, WP_064548196.1, WP_064548317.1, WP_064540932.1, WP_064543001.1, WP_064542836.1, WP_064549226.1, WP_064546333.1, WP_064546573.1, WP_064541206.1